Flagellimonas oceani 501str8

Carbohydrate-active enzymes of this genome, by CAZy family (locus or protein name [GenBank protein]).
Taxonomy ID: 2698672
Lineage: cellular organisms; Bacteria; Pseudomonadati; FCB group; Bacteroidota/Chlorobiota group; Bacteroidota; Flavobacteriia; Flavobacteriales; Flavobacteriaceae; Flagellimonas
Glycoside Hydrolases (GH) in 41 proteins; GlycosylTransferases (GT) in 37 proteins; Polysaccharide Lyases (PL) in 2 proteins; Carbohydrate Esterases (CE) in 6 proteins; Carbohydrate-Binding Modules (CBM) in 9 proteins

GH2
  GVT53_13135 [QII45579.1]
GH3
  GVT53_10855 [QII45156.1]
  GVT53_09760 (BglX) [QII44955.1]
  GVT53_14075 [QII45757.1]
  GVT53_05660 [QII44180.1]
GH10
  GVT53_14015 [QII45746.1]
GH13
  GVT53_09045 [QII44821.1]
  GVT53_15175 [QII45960.1]
  GVT53_12335 [QII45435.1]
  GVT53_16180 [QII46149.1]
GH15
  GVT53_09445 [QII44897.1]
GH16
  GVT53_14615 [QII45854.1]
GH20
  GVT53_11335 [QII47146.1]
GH23
  GVT53_09310 [QII44872.1]
GH23+CBM50+CBM50
  GVT53_17370 [QII46376.1]
GH29
  GVT53_09335 [QII44877.1]
GH31
  GVT53_03410 [QII43762.1]
GH43
  GVT53_14005 [QII45744.1]
  GVT53_09065 [QII44824.1]
GH43+CBM91
  GVT53_13985 [QII45740.1]
  GVT53_13965 [QII45737.1]
GH51
  GVT53_13970 [QII45738.1]
  GVT53_13230 [QII45598.1]
GH65
  GVT53_11790 [QII45333.1]
GH67
  GVT53_14070 [QII45756.1]
GH73+CBM50
  GVT53_14445 [QII45823.1]
GH76
  GVT53_13105 [QII45573.1]
GH92
  GVT53_13140 [QII45580.1]
  GVT53_13090 [QII45570.1]
GH95
  GVT53_13990 [QII45741.1]
GH109
  GVT53_01405 [QII43399.1]
GH113
  GVT53_15015 [QII45928.1]
GH115
  GVT53_14020 [QII45747.1]
GH127
  GVT53_13225 [QII45597.1]
GH144
  GVT53_09770 [QII44957.1]
  GVT53_09775 [QII44958.1]
GH146
  GVT53_09780 [QII44959.1]
  GVT53_13975 [QII47171.1]
GH171
  GVT53_13280 [QII45607.1]
GT2
  GVT53_15035 [QII45932.1]
  GVT53_09355 [QII44881.1]
  GVT53_11375 [QII45252.1]
  GVT53_05730 [QII44193.1]
  GVT53_15380 [QII45997.1]
  GVT53_11370 [QII45251.1]
  GVT53_07105 [QII44451.1]
  GVT53_11295 [QII45237.1]
  GVT53_05715 [QII44190.1]
  GVT53_08715 [QII44759.1]
  GVT53_15030 [QII45931.1]
  GVT53_13795 [QII45706.1]
  GVT53_08055 [QII44634.1]
GT4
  GVT53_05750 [QII44197.1]
  GVT53_05665 (BshA) [QII44181.1]
  GVT53_17510 [QII46403.1]
  GVT53_12745 [QII45509.1]
  GVT53_05755 [QII44198.1]
  GVT53_05745 [QII44196.1]
  GVT53_05780 [QII44202.1]
GT5
  GVT53_13440 [QII45637.1]
  GVT53_15775 (fragment) [QII46073.1]
GT9
  GVT53_17555 [QII47199.1]
GT19
  GVT53_14820 (LpxB) [QII45891.1]
GT20
  GVT53_09450 [QII44898.1]
GT28
  GVT53_00650 (MurG) [QII43260.1]
GT30
  GVT53_20395 [QII47227.1]
GT35
  GVT53_12345 [QII45437.1]
GT51
  GVT53_17815 [QII46462.1]
  GVT53_14525 (PbpC) [QII45839.1]
GT113
  GVT53_11360 [QII45249.1]
GT119
  GVT53_14795 [QII45886.1]
  GVT53_00645 [QII43259.1]
GT121
  GVT53_17500 [QII46401.1]
GTnc
  GVT53_15320 [QII45986.1]
  GVT53_07005 [QII44433.1]
  GVT53_07605 [QII44547.1]
PL1
  GVT53_05770 [QII44200.1]
PL26
  GVT53_19425 [QII47218.1]
CE6+CEnc+CBM48+CEnc
  GVT53_12965 [QII47158.1]
CE6+GH97
  GVT53_13960 [QII45736.1]
CE11
  GVT53_07345 [QII44496.1]
CE14
  GVT53_06725 (Bshb1) [QII44380.1]
CE20
  GVT53_14025 [QII45748.1]
CBM48+GH13
  GVT53_03405 (GlgB) [QII43761.1]
CBM50
  GVT53_03475 [QII43774.1]
CBM50+CBM50+CBM50+CBM50+CBM50
  GVT53_03195 [QII43720.1]
CBM102
  GVT53_14610 [QII45853.1]